Fatty acid biosynthesis in Synechococcus elongatus PCC 7942 = FACHB-805

Class: Lipid metabolism. Proteins placed by automatic annotation (unreviewed entries).

Member: 3-oxoacyl-[acyl-carrier-protein] reductase (EC 1.1.1.100). Genes: Synpcc7942_0684 (Q31QF3)
  a (3R)-hydroxyacyl-[ACP] + NADP(+) = a 3-oxoacyl-[ACP] + NADPH + H(+) [RHEA:17397]
Member: beta-ketoacyl-[acyl-carrier-protein] synthase I (EC 2.3.1.41); beta-ketoacyl-[acyl-carrier-protein] synthase II (EC 2.3.1.179). Genes: Synpcc7942_0537 (Q31QV0)
  a fatty acyl-[ACP] + malonyl-[ACP] + H(+) = a 3-oxoacyl-[ACP] + holo-[ACP] + CO2 [RHEA:22836]
  (9Z)-hexadecenoyl-[ACP] + malonyl-[ACP] + H(+) = 3-oxo-(11Z)-octadecenoyl-[ACP] + holo-[ACP] + CO2 [RHEA:55040]
Other members. Genes: Synpcc7942_2564 (Q54761)
